Organism: Phyllostachys edulis
Source: MapMan bin assignment (PLAZA 5.0)

Genes assigned to this bin (1):
- PH02Gene45682

MapMan bin: RNA processing > organelle machinery > RNA modification > C-to-U RNA editing > PPR-type RNA editing factor activities > RNA editing factor (MEF9)
Identifier: 16.11.3.3.4.7
Parent bin: RNA processing > organelle machinery > RNA modification > C-to-U RNA editing > PPR-type RNA editing factor activities
